# Protein homeostasis > ubiquitin-proteasome system > ubiquitin-fold protein deconjugation > SUMO deconjugation > protease (FUG)

Organism: Eragrostis curvula
Source: MapMan bin assignment (PLAZA 5.0)

Genes assigned to this bin (1):
- EJB05_28378

Identifier: 19.2.3.2.4
Parent bin: Protein homeostasis > ubiquitin-proteasome system > ubiquitin-fold protein deconjugation > SUMO deconjugation
